A KEGG organism pathway
Organism: Pantoea jilinensis (Prokaryotes > Bacteria > Enterobacteria > Pantoea)
Genes are placed on KEGG's reference pathway by orthology. The organism may not use every step.
Only part of this genome's gene assignments is listed here.

## Genes
gapA (KTJ90_08745): glyceraldehyde 3-phosphate dehydrogenase (phosphorylating) [K00134; EC 1.2.1.12]

The pathway described above: Pathogenic Escherichia coli infection - Pantoea jilinensis
KEGG pathway pji05130
Class: Human Diseases > Infectious disease: bacterial
